A KEGG organism pathway
Organism: Flavobacterium galactosidilyticum (Prokaryotes > Bacteria > Bacteroidota > Flavobacterium)
Projected from a reference pathway through KEGG orthologs, so not all of it need apply to this organism.

Genes
- LNP27_00695: 3'-5' exonuclease [K02342; EC 2.7.7.7]
- LNP27_07435: 3'-5' exonuclease [K02342; EC 2.7.7.7]
- LNP27_09075: GIY-YIG nuclease family protein [K02342; EC 2.7.7.7]
- LNP27_11585: 3'-5' exonuclease [K02342; EC 2.7.7.7]
- LNP27_12410: GIY-YIG nuclease family protein [K02342; EC 2.7.7.7]
- dnaE (LNP27_02825): (GenBank) DNA polymerase III subunit alpha [K02337; EC 2.7.7.7]
- dnaE (LNP27_09060): (GenBank) DNA polymerase III subunit alpha [K02337; EC 2.7.7.7]
- dnaX (LNP27_08990): (GenBank) DNA polymerase III subunit gamma/tau [K02343; EC 2.7.7.7]
- LNP27_04015: DNA polymerase III subunit delta' [K02341; EC 2.7.7.7]
- holA (LNP27_12005): (GenBank) DNA polymerase III subunit delta [K02340; EC 2.7.7.7]
- dnaN (LNP27_10825): (GenBank) DNA polymerase III subunit beta [K02338; EC 2.7.7.7]
- dnaB (LNP27_14035): (GenBank) replicative DNA helicase [K02314; EC 5.6.2.3]
- dnaG (LNP27_06460): (GenBank) DNA primase [K02316; EC 2.7.7.101]
- ssb (LNP27_03485): (GenBank) single-stranded DNA-binding protein [K03111]
- ssb (LNP27_06610): (GenBank) single-stranded DNA-binding protein [K03111]
- LNP27_09900: single-stranded DNA-binding protein [K03111]
- rnhA (LNP27_04770): (GenBank) ribonuclease HI [K03469; EC 3.1.26.4]
- LNP27_07040: ribonuclease HII [K03470; EC 3.1.26.4]
- polA (LNP27_05805): (GenBank) DNA polymerase I [K02335; EC 2.7.7.7]
- ligA (LNP27_12505): (GenBank) NAD-dependent DNA ligase LigA [K01972; EC 6.5.1.2]

This pathway is DNA replication - Flavobacterium galactosidilyticum.
KEGG pathway fgc03030
Class: Genetic Information Processing > Replication and repair
